Histidine metabolism - Robiginitalea rubriflava IMCC43444
KEGG pathway rrv00340
Organism: Robiginitalea rubriflava IMCC43444
Projected from a reference pathway through KEGG orthologs, so not all of it need apply to this organism.
Only part of this genome's gene assignments is listed here.
Class: Metabolism > Amino acid metabolism

Reactions:
* 3-(Imidazol-4-yl)-2-oxopropyl phosphate <=> L-Histidinol phosphate. L-Histidinol phosphate + 2-Oxoglutarate <=> 3-(Imidazol-4-yl)-2-oxopropyl phosphate + L-Glutamate (R03243, EC 2.6.1.9). Catalysed by histidinol-phosphate aminotransferase: hisC (ACT6NU_13640).
